MapMan bin: Protein modification > phosphorylation > CAMK protein kinase superfamily > SNF1-related protein kinase (SnRK2)
Species: Physcomitrium patens
Database: MapMan bin assignment (MapMan store resource 542)
Identifier: 18.4.5.2
Parent bin: Protein modification > phosphorylation > CAMK protein kinase superfamily

Genes assigned to this bin (4):
- pp3c5_17150v3.1
- pp3c5_21160v3.1
- pp3c6_11090v3.1
- pp3c6_16600v3.1
